# Dorso-ventral axis formation - Crocuta crocuta (spotted hyena)
KEGG pathway ccru04320
Organism: Crocuta crocuta (spotted hyena) (Eukaryotes > Animals > Mammals > Carnivora)
The steps and any description are KEGG's general ones. This genome's genes are matched to them by orthology.
Only part of this genome's gene assignments is listed here.
Class: Organismal Systems > Development and regeneration

[Interactions and regulation (reference wiring, genes placed by orthology)]
- EGFR activates GRB2.
- SOS2/SOS1 binds GRB2.
- KRAS binds GRB2.
- KRAS activates BRAF.
- BRAF phosphorylates MAP2K1.
- MAP2K1 phosphorylates MAPK1/MAPK3.
- MAPK1/MAPK3 phosphorylates ETS1.
- MAPK1/MAPK3 inhibits ETV7/ETV6.

[Genes]
- PIWIL3 (144224787): aubergine [K02156]
- PIWIL1 (144229625): aubergine [K02156]
- PIWIL2 (144233616): aubergine [K02156]
- PIWIL4 (144240657): aubergine [K02156]
- NOTCH1 (144222600): Notch 1 [K02599]
- CPEB4 (144225978): cytoplasmic polyadenylation element-binding protein [K02602]
- CPEB1 (144240112): cytoplasmic polyadenylation element-binding protein [K02602]
- CPEB3 (144244529): cytoplasmic polyadenylation element-binding protein [K02602]
- ETS1 (144225380): C-ets-1 [K02678]
- SOS2 (144229239): son of sevenless [K03099]
- SOS1 (144231699): son of sevenless [K03099]
- ETV7 (144224030): ETS translocation variant 6/7 [K03211]
- ETV6 (144225287): ETS translocation variant 6/7 [K03211]
- EGFR (144232991): epidermal growth factor receptor [K04361; EC 2.7.10.1]
- GRB2 (144223636): growth factor receptor-bound protein 2 [K04364]
- BRAF (144245731): B-Raf proto-oncogene serine/threonine-protein kinase [K04365; EC 2.7.11.1]
- MAP2K1 (144217272): mitogen-activated protein kinase kinase 1 [K04368; EC 2.7.12.2]
- MAPK1 (144216498): mitogen-activated protein kinase 1/3 [K04371; EC 2.7.11.24]
- MAPK3 (144228564): mitogen-activated protein kinase 1/3 [K04371; EC 2.7.11.24]
- KRAS (144240285): GTPase KRas [K07827]
- NOTCH2 (144234312): Notch 2 [K20994]
- NOTCH3 (144237912): Notch 3 [K20995]
- NOTCH4 (144229015): Notch 4 [K20996]
